1,6-anhydro-N-acetylmuramate degradation in Microbacterium aerolatum

Class: Amino-sugar metabolism. Proteins placed by automatic annotation (unreviewed entries).

Member: anhydro-N-acetylmuramic acid kinase (EC 2.7.1.170). Genes: anmK (MAE01_09650, A0A511ACA4)
  1,6-anhydro-N-acetyl-beta-muramate + ATP + H2O = N-acetyl-D-muramate 6-phosphate + ADP + H(+) [RHEA:24952]
